A KEGG organism pathway
Organism: Paraconexibacter sp. AEG42_29 (Prokaryotes > Bacteria > Actinomycetota > Paraconexibacter)
Derived from the reference map by orthology, which does not show that the pathway is active here.
Only part of this genome's gene assignments is listed here.

Reactions:
Chorismate <=> Isochorismate (R01717, EC 5.4.4.2). Catalysed by menaquinone-specific isochorismate synthase: pchA (DSM112329_02356).

Name of this pathway: Biosynthesis of siderophore group nonribosomal peptides - Paraconexibacter sp. AEG42_29
KEGG pathway parq01053
Class: Metabolism > Metabolism of terpenoids and polyketides
